MapMan bin: Secondary metabolism > terpenoids > carotenoid biosynthesis > apocarotenoids > class-CCD1 carotenoid cleavage dioxygenase
Species: Schrenkiella parvula
Database: MapMan bin assignment (PLAZA 5.0)
Identifier: 9.1.6.3.1
Parent bin: Secondary metabolism > terpenoids > carotenoid biosynthesis > apocarotenoids

Genes assigned to this bin (1):
- Sp5g00060
